RNA biosynthesis > transcriptional regulation > C2C2 transcription factor superfamily > transcription factor (BBX-DBB)
Carpinus fangiana, MapMan bin assignment (PLAZA 5.0)

Identifier: 15.5.1.1
Parent bin: RNA biosynthesis > transcriptional regulation > C2C2 transcription factor superfamily

Genes assigned to this bin (7):
- Cfa013901
- Cfa019515
- Cfa021264
- Cfa005101
- Cfa006948
- Cfa005075
- Cfa021323
